A KEGG organism pathway
Organism: Methylocella tundrae (Prokaryotes > Bacteria > Alphaproteobacteria > Methylocella)
Genes are placed on KEGG's reference pathway by orthology. The organism may not use every step.

## Genes
dnaK (MTUNDRAET4_2377): molecular chaperone DnaK [K04043]
GroEL (MTUNDRAET4_0141.1): 60 kDa chaperonin 4 (fragment) [K04077; EC 5.6.1.7]
mmoG (MTUNDRAET4_1694): 60 kDa chaperonin. GroEL homologue [K04077; EC 5.6.1.7]
groEL (MTUNDRAET4_2242): chaperone Hsp60, peptide-dependent ATPase, heat shock protein [K04077; EC 5.6.1.7]
groEL (MTUNDRAET4_4157): chaperone Hsp60, peptide-dependent ATPase, heat shock protein [K04077; EC 5.6.1.7]
htpG (MTUNDRAET4_3811): molecular chaperone HtpG [K04079]
MTUNDRAET4_1754: Gamma-glutamylcyclotransferase [K07232; EC 4.3.2.7]

The pathway described above: Integrated stress response (ISR) signaling pathway - Methylocella tundrae
KEGG pathway mtun04156
Class: Cellular Processes > Cell growth and death
